EMBL GEMs Methylobacterium phyllostachyos BL47: Histidine metabolism
Organism: Methylobacterium phyllostachyos BL47
11 reactions and 13 genes.
The model file names no subsystems; reactions are grouped by the subsystem or pathway that their identifiers have in BiGG, VMH, KEGG or MetaCyc, so a group may be only a fragment of its pathway.

- Allantoate + H2O ⇌ (-)-Ureidoglycolate + Urea in the cytosol. Allantoate amidinohydrolase  reversible (EC 3.5.3.4), encoded by WP_091717793.1.
- H2O + L-Histidinol phosphate → L-Histidinol + Phosphate in the cytosol. Histidinol-phosphatase (EC 3.1.3.15), encoded by WP_091717586.1.
- H2O + L-Histidinol + 2 NAD+ → 3 H+ + L-Histidine + 2 NADH in the cytosol. Histidinol dehydrogenase (EC 1.1.1.23), encoded by WP_091717472.1.
- H2O + N-Formyl-L-glutamate → Formate + L-Glutamate + 2 H+ in the cytosol. N-Formyl-L-glutamate amidohydrolase (EC 3.5.1.68), encoded by WP_091714174.1.
- ATP + Alpha-D-Ribose 5-phosphate ⇌ AMP + H+ + 5-Phospho-alpha-D-ribose 1-diphosphate in the cytosol. Phosphoribosylpyrophosphate synthetase (EC 2.7.6.1), encoded by WP_091720370.1.
- ATP + 5-Phospho-alpha-D-ribose 1-diphosphate → Diphosphate + 1-(5-Phosphoribosyl)-ATP in the cytosol. ATP phosphoribosyltransferase (EC 2.4.2.17), encoded by WP_091716391.1.
- H2O + 1-(5-Phosphoribosyl)-ATP → H+ + Diphosphate + 1-(5-Phosphoribosyl)-AMP in the cytosol. Phosphoribosyl-ATP pyrophosphatase (EC 3.6.1.31), encoded by WP_091718155.1 or WP_091721651.1.
- H2O + 1-(5-Phosphoribosyl)-AMP → 1-(5-Phosphoribosyl)-5-[(5-phosphoribosylamino)methylideneamino]imidazole-4-carboxamide in the cytosol. Phosphoribosyl-AMP cyclohydrolase (EC 3.5.4.19), encoded by WP_091718155.1 or WP_091721651.1.
- 1-(5-Phosphoribosyl)-5-[(5-phosphoribosylamino)methylideneamino]imidazole-4-carboxamide ⇌ 5-[(5-phospho-1-deoxyribulos-1-ylamino)methylideneamino]-1-(5-phosphoribosyl)imidazole-4-carboxamide in the cytosol. 1-(5-phosphoribosyl)-5-[(5-phosphoribosylamino)methylideneamino)imidazole-4-carboxamide isomerase (EC 5.3.1.16), encoded by WP_091713590.1 or WP_091721752.1.
- L-Glutamine + 5-[(5-phospho-1-deoxyribulos-1-ylamino)methylideneamino]-1-(5-phosphoribosyl)imidazole-4-carboxamide → 5-Amino-1-(5-Phospho-D-ribosyl)imidazole-4-carboxamide + D-erythro-1-(Imidazol-4-yl)glycerol 3-phosphate + L-Glutamate + H+ in the cytosol. Imidazole-glycerol-3-phosphate synthase (EC 4.1.3.-), encoded by WP_091713586.1 or (WP_091713586.1 and WP_091713591.1).
- D-erythro-1-(Imidazol-4-yl)glycerol 3-phosphate → H2O + 3-(Imidazol-4-yl)-2-oxopropyl phosphate in the cytosol. Imidazoleglycerol-phosphate dehydratase (EC 4.2.1.19), encoded by WP_091713594.1.

Genes: WP_091717793.1, WP_091716391.1, WP_091717472.1, WP_091717586.1, WP_091713586.1, WP_091713591.1, WP_091713594.1, WP_091714174.1, WP_091718155.1, WP_091721651.1, WP_091713590.1, WP_091721752.1, WP_091720370.1